Sulfur metabolism - Paralichthys olivaceus (Japanese flounder)
KEGG pathway pov00920
Organism: Paralichthys olivaceus (Japanese flounder) (Eukaryotes > Animals > Fishes > other Teleostei)
The steps and any description are KEGG's general ones. This genome's genes are matched to them by orthology.
Class: Metabolism > Energy metabolism

[Reactions]
  Sulfate <=> Adenylyl sulfate. ATP + Sulfate <=> Diphosphate + Adenylyl sulfate (R00529, EC 2.7.7.4). Catalysed by 3'-phosphoadenosine 5'-phosphosulfate synthase: 109635483, papss1 (109638307).
  Adenylyl sulfate => 3'-Phosphoadenylyl sulfate. ATP + Adenylyl sulfate <=> ADP + 3'-Phosphoadenylyl sulfate (R00509, EC 2.7.1.25). Catalysed by 3'-phosphoadenosine 5'-phosphosulfate synthase: 109635483, papss1.
  3'-Phosphoadenylyl sulfate => Adenylyl sulfate. 3'-Phosphoadenylyl sulfate + H2O <=> Adenylyl sulfate + Orthophosphate (R00508, EC 3.1.3.7). Catalysed by 3'(2'), 5'-bisphosphate nucleotidase: bpnt1 (109636110); Golgi-resident PAP phosphatase: bpnt2 (109645685).
  Sulfite => Sulfate. Sulfite + Oxygen + H2O <=> Sulfate + Hydrogen peroxide (R00533, EC 1.8.3.1). Catalysed by sulfite oxidase: suox (109648101).
  Hydrogen sulfide => S-Sulfanylglutathione. Hydrogen sulfide + Glutathione + Quinone <=> S-Sulfanylglutathione + Hydroquinone (R11929, EC 1.8.5.8). Catalysed by eukaryotic sulfide quinone oxidoreductase: sqor (109624534).
  S-Sulfanylglutathione => Sulfite. S-Sulfanylglutathione + Oxygen + H2O <=> Glutathione + Sulfite (R08678, EC 1.13.11.18). Catalysed by sulfur dioxygenase: ethe1 (109633148).
  Methanethiol => Hydrogen sulfide. Methanethiol + Oxygen + H2O <=> Hydrogen sulfide + Formaldehyde + Hydrogen peroxide (R01851, EC 1.8.3.4). Catalysed by methanethiol oxidase: selenbp1 (109647699).
  Thiosulfate => Sulfite. Thiosulfate + Cyanide ion <=> Sulfite + Thiocyanate (R01931, EC 2.8.1.1). Catalysed by thiosulfate/3-mercaptopyruvate sulfurtransferase: 109623935.
